# Efferocytosis - Rhodoblastus sp. SSC7
KEGG pathway rhj04148
Organism: Rhodoblastus sp. SSC7 (Prokaryotes > Bacteria > Alphaproteobacteria > Rhodoblastus)
The steps and any description are KEGG's general ones. This genome's genes are matched to them by orthology.
Only part of this genome's gene assignments is listed here.
Class: Cellular Processes > Transport and catabolism

## Genes
- petA (HZY79_09230): ubiquinol-cytochrome c reductase iron-sulfur subunit [K00411; EC 7.1.1.8]
- rocF (HZY79_14530): arginase [K01476; EC 3.5.3.1]
- HZY79_07500: type III PLP-dependent enzyme [K01581; EC 4.1.1.17]
